Organism: Methylophaga thiooxydans DMS010. Proteins placed by automatic annotation (unreviewed entries).

Member: D-alanine--D-alanine ligase (EC 6.3.2.4). Genes: ddl (MDMS009_1695, C0N6A2)
  2 D-alanine + ATP = D-alanyl-D-alanine + ADP + phosphate + H(+) [RHEA:11224]
Member: UDP-N-acetylmuramate dehydrogenase (EC 1.3.1.98). Genes: murB (MDMS009_1668, C0N6A1)
  UDP-N-acetyl-alpha-D-muramate + NADP(+) = UDP-N-acetyl-3-O-(1-carboxyvinyl)-alpha-D-glucosamine + NADPH + H(+) [RHEA:12248]
Member: UDP-N-acetylmuramoyl-L-alanine--D-glutamate ligase (EC 6.3.2.9). Genes: murD (MDMS009_1693, C0N697)
  UDP-N-acetyl-alpha-D-muramoyl-L-alanine + D-glutamate + ATP = UDP-N-acetyl-alpha-D-muramoyl-L-alanyl-D-glutamate + ADP + phosphate + H(+) [RHEA:16429]
Member: UDP-N-acetylglucosamine 1-carboxyvinyltransferase (EC 2.5.1.7). Genes: murA (MDMS009_21, C0N1H9)
  phosphoenolpyruvate + UDP-N-acetyl-alpha-D-glucosamine = UDP-N-acetyl-3-O-(1-carboxyvinyl)-alpha-D-glucosamine + phosphate [RHEA:18681]
Member: UDP-N-acetylmuramate--L-alanine ligase (EC 6.3.2.8). Genes: murC (MDMS009_1664, C0N6A0)
  UDP-N-acetyl-alpha-D-muramate + L-alanine + ATP = UDP-N-acetyl-alpha-D-muramoyl-L-alanine + ADP + phosphate + H(+) [RHEA:23372]
Member: UDP-N-acetylmuramoyl-L-alanyl-D-glutamate--2,6-diaminopimelate ligase (EC 6.3.2.13). Genes: murE (MDMS009_1679, C0N694)
  UDP-N-acetyl-alpha-D-muramoyl-L-alanyl-D-glutamate + meso-2,6-diaminopimelate + ATP = UDP-N-acetyl-alpha-D-muramoyl-L-alanyl-gamma-D-glutamyl-meso-2,6-diaminopimelate + ADP + phosphate + H(+) [RHEA:23676]
Member: peptidoglycan glycosyltransferase (EC 2.4.99.28). Genes: mrcB (MDMS009_1618, C0N5R3), ftsW (MDMS009_1640, C0N698), mrdB (MDMS009_2255, C0N755), mtgA (MDMS009_2748, C0N9I0)
  [GlcNAc-(1->4)-Mur2Ac(oyl-L-Ala-gamma-D-Glu-L-Lys-D-Ala-D-Ala)](n)-di-trans,octa-cis-undecaprenyl diphosphate + beta-D-GlcNAc-(1->4)-Mur2Ac(oyl-L-Ala-gamma-D-Glu-L-Lys-D-Ala-D-Ala)-di-trans,octa-cis-undecaprenyl diphosphate = [GlcNAc-(1->4)-Mur2Ac(oyl-L-Ala-gamma-D-Glu-L-Lys-D-Ala-D-Ala)](n+1)-di-trans,octa-cis-undecaprenyl diphosphate + di-trans,octa-cis-undecaprenyl diphosphate + H(+) [RHEA:23708]
Member: UDP-N-acetylmuramoyl-tripeptide--D-alanyl-D-alanine ligase (EC 6.3.2.10). Genes: murF (MDMS009_1637, C0N695)
  D-alanyl-D-alanine + UDP-N-acetyl-alpha-D-muramoyl-L-alanyl-gamma-D-glutamyl-meso-2,6-diaminopimelate + ATP = UDP-N-acetyl-alpha-D-muramoyl-L-alanyl-gamma-D-glutamyl-meso-2,6-diaminopimeloyl-D-alanyl-D-alanine + ADP + phosphate + H(+) [RHEA:28374]
Member: phospho-N-acetylmuramoyl-pentapeptide-transferase (EC 2.7.8.13). Genes: mraY (MDMS009_1707, C0N696)
  UDP-N-acetyl-alpha-D-muramoyl-L-alanyl-gamma-D-glutamyl-meso-2,6-diaminopimeloyl-D-alanyl-D-alanine + di-trans,octa-cis-undecaprenyl phosphate = di-trans,octa-cis-undecaprenyl diphospho-N-acetyl-alpha-D-muramoyl-L-alanyl-D-glutamyl-meso-2,6-diaminopimeloyl-D-alanyl-D-alanine + UMP [RHEA:28386]
Member: undecaprenyldiphospho-muramoylpentapeptide beta-N-acetylglucosaminyltransferase (EC 2.4.1.227). Genes: murG (MDMS009_1638, C0N699)
  di-trans,octa-cis-undecaprenyl diphospho-N-acetyl-alpha-D-muramoyl-L-alanyl-D-glutamyl-meso-2,6-diaminopimeloyl-D-alanyl-D-alanine + UDP-N-acetyl-alpha-D-glucosamine = di-trans,octa-cis-undecaprenyl diphospho-[N-acetyl-alpha-D-glucosaminyl-(1->4)]-N-acetyl-alpha-D-muramoyl-L-alanyl-D-glutamyl-meso-2,6-diaminopimeloyl-D-alanyl-D-alanine + UDP + H(+) [RHEA:31227]
Other members. Genes: MDMS009_67 (C0N1V8), MDMS009_805 (C0N3W8), MDMS009_1239 (C0N521), mviN (MDMS009_1568, C0N5A7), ftsI (MDMS009_1629, C0N693), mrdA (MDMS009_2098, C0N754), MDMS009_1794 (C0N758), MDMS009_2103 (C0N7R7)

Pathway: peptidoglycan biosynthesis (cell wall biogenesis) in Methylophaga thiooxydans DMS010.
